One subsystem of EMBL GEMs Methylobacterium gossipiicola Gh 105, a genome-scale metabolic model of Methylobacterium gossipiicola Gh 105: 115 reactions and 46 genes.
The model file names no subsystems; reactions are grouped by the subsystem or pathway that their identifiers have in BiGG, VMH, KEGG or MetaCyc, so a group may be only a fragment of its pathway.

- Acetoacetyl-ACP + H+ + NADPH <-> (3R)-3-Hydroxyacyl-[acyl-carrier protein] + NADP+ in the cytosol. 3-oxoacyl-[acyl-carrier-protein] reductase (n-C4:0) (EC 1.1.1.100), encoded by WP_091969140.1 or WP_091971064.1 or WP_091971080.1 or WP_091971797.1 or WP_091973867.1.
- (3R)-3-Hydroxyacyl-[acyl-carrier protein] -> But-2-enoyl-[acyl-carrier protein] + H2O in the cytosol. 3-hydroxyacyl-[acyl-carrier-protein] dehydratase (n-C4:0) (EC 4.2.1.58), encoded by WP_091969841.1 or WP_091971070.1 or WP_091975325.1.
- But-2-enoyl-[acyl-carrier protein] + H+ + NADH -> Butyryl-ACP (n-C4:0ACP) + NAD+ in the cytosol. Enoyl-[acyl-carrier-protein] reductase (NADH) (n-C4:0) (EC 2.3.1.-), encoded by WP_091975405.1.
- Butyryl-ACP (n-C4:0ACP) + H+ + Malonyl-[acyl-carrier protein] -> 3-Oxohexanoyl-[acyl-carrier protein] + Acyl carrier protein + CO2 in the cytosol. 3-oxoacyl-[acyl-carrier-protein] synthase (n-C6:0) (EC 2.3.1.86), encoded by WP_091971799.1 or WP_091972878.1 or WP_091975327.1.
- 3-Oxohexanoyl-[acyl-carrier protein] + H+ + NADPH <-> (R)-3-Hydroxyhexanoyl-[acyl-carrier protein] + NADP+ in the cytosol. 3-oxoacyl-[acyl-carrier-protein] reductase (n-C6:0) (EC 2.3.1.86), encoded by WP_091969140.1 or WP_091971064.1 or WP_091971080.1 or WP_091971797.1 or WP_091973867.1.
- (R)-3-Hydroxyhexanoyl-[acyl-carrier protein] -> H2O + Trans-Hex-2-enoyl-[acyl-carrier protein] in the cytosol. 3-hydroxyacyl-[acyl-carrier-protein] dehydratase (n-C6:0) (EC 4.2.1.59), encoded by WP_091969841.1 or WP_091971070.1 or WP_091975325.1.
- H+ + NADH + Trans-Hex-2-enoyl-[acyl-carrier protein] -> Hexanoyl-ACP (n-C6:0ACP) + NAD+ in the cytosol. Enoyl-[acyl-carrier-protein] reductase (NADH) (n-C6:0) (EC 2.3.1.-), encoded by WP_091975405.1.
- H+ + Hexanoyl-ACP (n-C6:0ACP) + Malonyl-[acyl-carrier protein] -> 3-Oxooctanoyl-[acyl-carrier protein] + Acyl carrier protein + CO2 in the cytosol. 3-oxoacyl-[acyl-carrier-protein] synthase (n-C8:0) (EC 2.3.1.86), encoded by WP_091971799.1 or WP_091972878.1 or WP_091975327.1.
- 3-Oxooctanoyl-[acyl-carrier protein] + H+ + NADPH <-> (R)-3-Hydroxyoctanoyl-[acyl-carrier protein] + NADP+ in the cytosol. 3-oxoacyl-[acyl-carrier-protein] reductase (n-C8:0) (EC 2.3.1.86), encoded by WP_091969140.1 or WP_091971064.1 or WP_091971080.1 or WP_091971797.1 or WP_091973867.1.
- (R)-3-Hydroxyoctanoyl-[acyl-carrier protein] -> H2O + Trans-Oct-2-enoyl-[acyl-carrier protein] in the cytosol. 3-hydroxyacyl-[acyl-carrier-protein] dehydratase (n-C8:0) (EC 4.2.1.59), encoded by WP_091969841.1 or WP_091971070.1 or WP_091975325.1.
- H+ + NADH + Trans-Oct-2-enoyl-[acyl-carrier protein] -> NAD+ + Octanoyl-ACP (n-C8:0ACP) in the cytosol. Enoyl-[acyl-carrier-protein] reductase (NADH) (n-C8:0) (EC 2.3.1.-), encoded by WP_091975405.1.
- H+ + Malonyl-[acyl-carrier protein] + Octanoyl-ACP (n-C8:0ACP) -> 3-Oxodecanoyl-[acyl-carrier protein] + Acyl carrier protein + CO2 in the cytosol. 3-oxoacyl-[acyl-carrier-protein] synthase (n-C10:0) (EC 2.3.1.86), encoded by WP_091971799.1 or WP_091972878.1 or WP_091975327.1.
- 3-Oxodecanoyl-[acyl-carrier protein] + H+ + NADPH <-> (R)-3-Hydroxydecanoyl-[acyl-carrier protein] + NADP+ in the cytosol. 3-oxoacyl-[acyl-carrier-protein] reductase (n-C10:0) (EC 2.3.1.86), encoded by WP_091969140.1 or WP_091971064.1 or WP_091971080.1 or WP_091971797.1 or WP_091973867.1.
- (R)-3-Hydroxydecanoyl-[acyl-carrier protein] -> H2O + Trans-Dec-2-enoyl-[acyl-carrier protein] in the cytosol. 3-hydroxyacyl-[acyl-carrier-protein] dehydratase (n-C10:0) (EC 4.2.1.59), encoded by WP_091969841.1 or WP_091971070.1 or WP_091975325.1.
- H+ + NADH + Trans-Dec-2-enoyl-[acyl-carrier protein] -> Decanoyl-ACP (n-C10:0ACP) + NAD+ in the cytosol. Enoyl-[acyl-carrier-protein] reductase (NADH) (n-C10:0) (EC 2.3.1.-), encoded by WP_091975405.1.
- Decanoyl-ACP (n-C10:0ACP) + H+ + Malonyl-[acyl-carrier protein] -> 3-Oxododecanoyl-[acyl-carrier protein] + Acyl carrier protein + CO2 in the cytosol. 3-oxoacyl-[acyl-carrier-protein] synthase (n-C12:0) (EC 2.3.1.86), encoded by WP_091971799.1 or WP_091972878.1 or WP_091975327.1.
- 3-Oxododecanoyl-[acyl-carrier protein] + H+ + NADPH <-> (R)-3-Hydroxydodecanoyl-[acyl-carrier protein] + NADP+ in the cytosol. 3-oxoacyl-[acyl-carrier-protein] reductase (n-C12:0) (EC 2.3.1.86), encoded by WP_091969140.1 or WP_091971064.1 or WP_091971080.1 or WP_091971797.1 or WP_091973867.1.
- (R)-3-Hydroxydodecanoyl-[acyl-carrier protein] -> H2O + Trans-Dodec-2-enoyl-[acyl-carrier protein] in the cytosol. 3-hydroxyacyl-[acyl-carrier-protein] dehydratase (n-C12:0) (EC 4.2.1.59), encoded by WP_091969841.1 or WP_091971070.1 or WP_091975325.1.
- H+ + NADH + Trans-Dodec-2-enoyl-[acyl-carrier protein] -> Dodecanoyl-ACP (n-C12:0ACP) + NAD+ in the cytosol. Enoyl-[acyl-carrier-protein] reductase (NADH) (n-C12:0) (EC 2.3.1.-), encoded by WP_091975405.1.
- Dodecanoyl-ACP (n-C12:0ACP) + H+ + Malonyl-[acyl-carrier protein] -> 3-Oxotetradecanoyl-[acyl-carrier protein] + Acyl carrier protein + CO2 in the cytosol. 3-oxoacyl-[acyl-carrier-protein] synthase (n-C14:0) (EC 2.3.1.86), encoded by WP_091971799.1 or WP_091972878.1 or WP_091975327.1.
- 3-Oxotetradecanoyl-[acyl-carrier protein] + H+ + NADPH <-> (R)-3-Hydroxytetradecanoyl-[acyl-carrier protein] + NADP+ in the cytosol. 3-oxoacyl-[acyl-carrier-protein] reductase (n-C14:0) (EC 2.3.1.86), encoded by WP_091969140.1 or WP_091971064.1 or WP_091971080.1 or WP_091971797.1 or WP_091973867.1.
- (R)-3-Hydroxytetradecanoyl-[acyl-carrier protein] -> H2O + Trans-Tetradec-2-enoyl-[acyl-carrier protein] in the cytosol. 3-hydroxyacyl-[acyl-carrier-protein] dehydratase (n-C14:0) (EC 4.2.1.59), encoded by WP_091969841.1 or WP_091971070.1 or WP_091975325.1.
- H+ + NADH + Trans-Tetradec-2-enoyl-[acyl-carrier protein] -> Myristoyl-ACP (n-C14:0ACP) + NAD+ in the cytosol. Enoyl-[acyl-carrier-protein] reductase (NADH) (n-C14:0) (EC 2.3.1.-), encoded by WP_091975405.1.
- H+ + Malonyl-[acyl-carrier protein] + Myristoyl-ACP (n-C14:0ACP) -> 3-Oxohexadecanoyl-[acyl-carrier protein] + Acyl carrier protein + CO2 in the cytosol. 3-oxoacyl-[acyl-carrier-protein] synthase (n-C16:0) (EC 2.3.1.86), encoded by WP_091971799.1 or WP_091972878.1 or WP_091975327.1.
- 3-Oxohexadecanoyl-[acyl-carrier protein] + H+ + NADPH <-> R-3-hydroxypalmitoyl-[acyl-carrier protein] + NADP+ in the cytosol. 3-oxoacyl-[acyl-carrier-protein] reductase (n-C16:0) (EC 2.3.1.86), encoded by WP_091969140.1 or WP_091971064.1 or WP_091971080.1 or WP_091971797.1 or WP_091973867.1.
- R-3-hydroxypalmitoyl-[acyl-carrier protein] -> H2O + Trans-Hexadec-2-enoyl-[acyl-carrier protein] in the cytosol. 3-hydroxyacyl-[acyl-carrier-protein] dehydratase (n-C16:0) (EC 4.2.1.59), encoded by WP_091969841.1 or WP_091971070.1 or WP_091975325.1.
- H+ + NADH + Trans-Hexadec-2-enoyl-[acyl-carrier protein] -> NAD+ + Palmitoyl-ACP (n-C16:0ACP) in the cytosol. Enoyl-[acyl-carrier-protein] reductase (NADH) (n-C16:0) (EC 1.3.1.9), encoded by WP_091975405.1.
- H+ + Malonyl-[acyl-carrier protein] + Palmitoyl-ACP (n-C16:0ACP) -> 3-Oxooctadecanoyl-[acyl-carrier protein] + Acyl carrier protein + CO2 in the cytosol. 3-oxoacyl-[acyl-carrier-protein] synthase (n-C18:0) (EC 2.3.1.41), encoded by WP_091971799.1 or WP_091972878.1 or WP_091975327.1.
- 3-Oxooctadecanoyl-[acyl-carrier protein] + H+ + NADPH <-> (R)-3-Hydroxyoctadecanoyl-[acyl-carrier protein] + NADP+ in the cytosol. 3-oxoacyl-[acyl-carrier-protein] reductase (n-C18:0) (EC 1.1.1.100), encoded by WP_091969140.1 or WP_091971064.1 or WP_091971080.1 or WP_091971797.1 or WP_091973867.1.
- (R)-3-Hydroxyoctadecanoyl-[acyl-carrier protein] -> H2O + Trans-octadec-2-enoyl-[acyl-carrier protein] in the cytosol. 3-hydroxyacyl-[acyl-carrier-protein] dehydratase (n-C18:0) (EC 4.2.1.61), encoded by WP_091969841.1 or WP_091971070.1 or WP_091975325.1.
- H+ + NADH + Trans-octadec-2-enoyl-[acyl-carrier protein] -> NAD+ + Octadecanoyl-ACP (n-C18:0ACP) in the cytosol. Enoyl-[acyl-carrier-protein] reductase (NADH) (n-C18:0) (EC 1.3.1.9), encoded by WP_091975405.1.
- H+ + NADPH + Trans-octadec-2-enoyl-[acyl-carrier protein] -> NADP+ + Octadecanoyl-ACP (n-C18:0ACP) in the cytosol. Enoyl-[acyl-carrier-protein] reductase (NADPH) (n-C18:0) (EC 1.3.1.10), encoded by WP_091975405.1.
- Acyl carrier protein + ATP + Tetradecanoate (n-C14:0) -> AMP + Myristoyl-ACP (n-C14:0ACP) + Diphosphate in the cytosol. Acyl-[acyl-carrier-protein] synthetase (n-C14:0) (EC 6.2.1.20), encoded by WP_091969255.1 or (WP_018044468.1 and WP_091969255.1).
- Acyl carrier protein + ATP + Tetradecenoate (n-C14:1) -> AMP + Diphosphate + Cis-tetradec-7-enoyl-[acyl-carrier protein] (n-C14:1) in the cytosol. Acyl-[acyl-carrier-protein] synthetase  (n-C14:1) (EC 6.2.1.20), encoded by WP_091969255.1 or (WP_018044468.1 and WP_091969255.1).
- H+ + Malonyl-[acyl-carrier protein] + Cis-tetradec-7-enoyl-[acyl-carrier protein] (n-C14:1) -> 3-oxo-cis-palm-9-eoyl-[acyl-carrier protein] + Acyl carrier protein + CO2 in the cytosol. 3-oxoacyl-[acyl-carrier-protein] synthase (n-C16:1) (EC 2.3.1.41), encoded by WP_091971799.1 or WP_091972878.1 or WP_091975327.1.
- 3-oxo-cis-palm-9-eoyl-[acyl-carrier protein] + H+ + NADPH -> (R)-3-hydroxy-cis-palm-9-eoyl-[acyl-carrier protein] + NADP+ in the cytosol. 3-oxoacyl-[acyl-carrier-protein] reductase (n-C16:1) (EC 1.1.1.100), encoded by WP_091969140.1 or WP_091971064.1 or WP_091971080.1 or WP_091971797.1 or WP_091973867.1.
- (R)-3-hydroxy-cis-palm-9-eoyl-[acyl-carrier protein] -> H2O + Trans-3-cis-9-palmitoleoyl-[acyl-carrier protein] in the cytosol. 3-hydroxyacyl-[acyl-carrier-protein] dehydratase (n-C16:1) (EC 4.2.1.61), encoded by WP_091969841.1 or WP_091971070.1 or WP_091975325.1.
- H+ + NADH + Trans-3-cis-9-palmitoleoyl-[acyl-carrier protein] -> Cis-hexadec-9-enoyl-[acyl-carrier protein] (n-C16:1) + NAD+ in the cytosol. Enoyl-[acyl-carrier-protein] reductase (NADH) (n-C16:1) (EC 1.3.1.9), encoded by WP_091975405.1.
- H+ + Cis-hexadec-9-enoyl-[acyl-carrier protein] (n-C16:1) + Malonyl-[acyl-carrier protein] -> 3-oxo-cis-vacc-11-enoyl-[acyl-carrier protein] + Acyl carrier protein + CO2 in the cytosol. 3-oxoacyl-[acyl-carrier-protein] synthase (n-C18:1) (EC 2.3.1.179), encoded by WP_091971799.1 or WP_091972878.1 or WP_091975327.1.
- 3-oxo-cis-vacc-11-enoyl-[acyl-carrier protein] + H+ + NADPH -> (R)-3-hydroxy-cis-vacc-11-enoyl-[acyl-carrier protein] + NADP+ in the cytosol. 3-oxoacyl-[acyl-carrier-protein] reductase (n-C18:1) (EC 1.1.1.100), encoded by WP_091969140.1 or WP_091971064.1 or WP_091971080.1 or WP_091971797.1 or WP_091973867.1.
- (R)-3-hydroxy-cis-vacc-11-enoyl-[acyl-carrier protein] -> H2O + Trans-3-cis-11-vacceoyl-[acyl-carrier protein] in the cytosol. 3-hydroxyacyl-[acyl-carrier-protein] dehydratase (n-C18:1) (EC 4.2.1.61), encoded by WP_091969841.1 or WP_091971070.1 or WP_091975325.1.
- H+ + NADH + Trans-3-cis-11-vacceoyl-[acyl-carrier protein] -> NAD+ + Cis-octadec-11-enoyl-[acyl-carrier protein] (n-C18:1) in the cytosol. Enoyl-[acyl-carrier-protein] reductase (NADH) (n-C18:1) (EC 1.3.1.9), encoded by WP_091975405.1.
- H+ + NADPH + Trans-3-cis-11-vacceoyl-[acyl-carrier protein] -> NADP+ + Cis-octadec-11-enoyl-[acyl-carrier protein] (n-C18:1) in the cytosol. Enoyl-[acyl-carrier-protein] reductase (NADPH) (n-C18:1) (EC 1.3.1.10), encoded by WP_091975405.1.
- Acyl carrier protein + ATP + Hexadecanoate (n-C16:0) -> AMP + Palmitoyl-ACP (n-C16:0ACP) + Diphosphate in the cytosol. Acyl-[acyl-carrier-protein] synthetase  (n-C16:0) (EC 6.2.1.20), encoded by WP_091969255.1 or (WP_018044468.1 and WP_091969255.1).
- Acyl carrier protein + ATP + Hexadecenoate (n-C16:1) -> AMP + Cis-hexadec-9-enoyl-[acyl-carrier protein] (n-C16:1) + Diphosphate in the cytosol. Acyl-[acyl-carrier-protein] synthetase  (n-C16:1), encoded by WP_091969255.1 or (WP_018044468.1 and WP_091969255.1).
- Acyl carrier protein + ATP + Octadecenoate (n-C18:1) -> AMP + Cis-octadec-11-enoyl-[acyl-carrier protein] (n-C18:1) + Diphosphate in the cytosol. Acyl-[acyl-carrier-protein] synthetase  (n-C18:1), encoded by WP_091969255.1 or (WP_018044468.1 and WP_091969255.1).
- Acyl carrier protein + ATP + Octadecanoate (n-C18:0) -> AMP + Octadecanoyl-ACP (n-C18:0ACP) + Diphosphate in the cytosol. Acyl-[acyl-carrier-protein] synthetase  (n-C18:0) (EC 6.2.1.20), encoded by WP_018044468.1 and WP_091969255.1.
- Acyl carrier protein + ATP + Dodecanoate (n-C12:0) -> AMP + Dodecanoyl-ACP (n-C12:0ACP) + Diphosphate in the cytosol. Acyl-[acyl-carrier-protein] synthetase  (n-C12:0) (EC 6.2.1.), encoded by WP_018044468.1 and WP_091969255.1.
- Acyl carrier protein + ATP + Decanoate (n-C10:0) -> AMP + Decanoyl-ACP (n-C10:0ACP) + Diphosphate in the cytosol. Acyl-[acyl-carrier-protein] synthetase  (n-C10:0) (EC 6.2.1.20), encoded by WP_018044468.1 and WP_091969255.1.
- Acyl carrier protein + ATP + Octanoate (n-C8:0) -> AMP + Octanoyl-ACP (n-C8:0ACP) + Diphosphate in the cytosol. Acyl-[acyl-carrier-protein] synthetase  (n-C8:0) (EC 6.2.1.), encoded by WP_018044468.1 and WP_091969255.1.
- H+ + NADPH + Trans-3-cis-9-palmitoleoyl-[acyl-carrier protein] -> Cis-hexadec-9-enoyl-[acyl-carrier protein] (n-C16:1) + NADP+ in the cytosol. Enoyl-[acyl-carrier-protein] reductase (NADPH) (n-C16:1) (EC 1.3.1.10), encoded by WP_091975405.1.
- H+ + NADPH + Trans-Hexadec-2-enoyl-[acyl-carrier protein] -> NADP+ + Palmitoyl-ACP (n-C16:0ACP) in the cytosol. Enoyl-[acyl-carrier-protein] reductase (NADPH) (n-C16:0) (EC 1.3.1.10), encoded by WP_091975405.1.
- H+ + NADPH + Trans-Tetradec-2-enoyl-[acyl-carrier protein] -> Myristoyl-ACP (n-C14:0ACP) + NADP+ in the cytosol. Enoyl-[acyl-carrier-protein] reductase (NADPH) (n-C14:0) (EC 2.3.1.86), encoded by WP_091975405.1.
- H+ + NADPH + Trans-Dodec-2-enoyl-[acyl-carrier protein] -> Dodecanoyl-ACP (n-C12:0ACP) + NADP+ in the cytosol. Enoyl-[acyl-carrier-protein] reductase (NADPH) (n-C12:0) (EC 2.3.1.86), encoded by WP_091975405.1.
- H+ + NADPH + Trans-Dec-2-enoyl-[acyl-carrier protein] -> Decanoyl-ACP (n-C10:0ACP) + NADP+ in the cytosol. Enoyl-[acyl-carrier-protein] reductase (NADPH) (n-C10:0) (EC 2.3.1.86), encoded by WP_091975405.1.
- Trans-Dec-2-enoyl-[acyl-carrier protein] <-> Cis-dec-3-enoyl-[acyl-carrier protein] (n-C10:1) in the cytosol. Trans-2-decenoyl-ACP isomerase, encoded by WP_091969841.1 or WP_091975325.1.
- Cis-dec-3-enoyl-[acyl-carrier protein] (n-C10:1) + H+ + Malonyl-[acyl-carrier protein] -> 3-oxo-cis-dodec-5-enoyl-[acyl-carrier protein] + Acyl carrier protein + CO2 in the cytosol. 3-oxoacyl-[acyl-carrier-protein] synthase (n-C12:1) (EC 2.3.1.41), encoded by WP_091971799.1 or WP_091972878.1 or WP_091975327.1.
- 3-oxo-cis-dodec-5-enoyl-[acyl-carrier protein] + H+ + NADPH -> (R)-3-hydroxy-cis-dodec-5-enoyl-[acyl-carrier protein] + NADP+ in the cytosol. 3-oxoacyl-[acyl-carrier-protein] reductase (n-C12:1) (EC 1.1.1.100), encoded by WP_091969140.1 or WP_091971064.1 or WP_091971080.1 or WP_091971797.1 or WP_091973867.1.
- (R)-3-hydroxy-cis-dodec-5-enoyl-[acyl-carrier protein] -> H2O + Trans-3-cis-5-dodecenoyl-[acyl-carrier protein] in the cytosol. 3-hydroxyacyl-[acyl-carrier-protein] dehydratase (n-C12:1) (EC 4.2.1.61), encoded by WP_091969841.1 or WP_091971070.1 or WP_091975325.1.
- H+ + NADH + Trans-3-cis-5-dodecenoyl-[acyl-carrier protein] -> Cis-dodec-5-enoyl-[acyl-carrier protein] (n-C12:1) + NAD+ in the cytosol. Enoyl-[acyl-carrier-protein] reductase (NADH) (n-C12:1) (EC 1.3.1.9), encoded by WP_091975405.1.
- Cis-dodec-5-enoyl-[acyl-carrier protein] (n-C12:1) + H+ + Malonyl-[acyl-carrier protein] -> 3-oxo-cis-myristol-7-eoyl-[acyl-carrier protein] + Acyl carrier protein + CO2 in the cytosol. 3-oxoacyl-[acyl-carrier-protein] synthase (n-C14:1) (EC 2.3.1.41), encoded by WP_091971799.1 or WP_091972878.1 or WP_091975327.1.
- 3-oxo-cis-myristol-7-eoyl-[acyl-carrier protein] + H+ + NADPH -> (R)-3-hydroxy-cis-myristol-7-eoyl-[acyl-carrier protein] + NADP+ in the cytosol. 3-oxoacyl-[acyl-carrier-protein] reductase (n-C14:1) (EC 1.1.1.100), encoded by WP_091969140.1 or WP_091971064.1 or WP_091971080.1 or WP_091971797.1 or WP_091973867.1.
- (R)-3-hydroxy-cis-myristol-7-eoyl-[acyl-carrier protein] -> H2O + Trans-3-cis-7-myristoleoyl-[acyl-carrier protein] in the cytosol. 3-hydroxyacyl-[acyl-carrier-protein] dehydratase (n-C14:1) (EC 4.2.1.61), encoded by WP_091969841.1 or WP_091971070.1 or WP_091975325.1.
- H+ + NADH + Trans-3-cis-7-myristoleoyl-[acyl-carrier protein] -> NAD+ + Cis-tetradec-7-enoyl-[acyl-carrier protein] (n-C14:1) in the cytosol. Enoyl-[acyl-carrier-protein] reductase (NADH) (n-C14:1) (EC 1.3.1.9), encoded by WP_091975405.1.
- H+ + NADPH + Trans-3-cis-7-myristoleoyl-[acyl-carrier protein] -> NADP+ + Cis-tetradec-7-enoyl-[acyl-carrier protein] (n-C14:1) in the cytosol. Enoyl-[acyl-carrier-protein] reductase (NADPH) (n-C14:1) (EC 1.3.1.10), encoded by WP_091975405.1.
- H+ + NADPH + Trans-3-cis-5-dodecenoyl-[acyl-carrier protein] -> Cis-dodec-5-enoyl-[acyl-carrier protein] (n-C12:1) + NADP+ in the cytosol. Enoyl-[acyl-carrier-protein] reductase (NADPH) (n-C12:1) (EC 1.3.1.10), encoded by WP_091975405.1.
- H+ + NADPH + Trans-Oct-2-enoyl-[acyl-carrier protein] -> NADP+ + Octanoyl-ACP (n-C8:0ACP) in the cytosol. Enoyl-[acyl-carrier-protein] reductase (NADPH) (n-C8:0) (EC 2.3.1.86), encoded by WP_091975405.1.
- H+ + NADPH + Trans-Hex-2-enoyl-[acyl-carrier protein] -> Hexanoyl-ACP (n-C6:0ACP) + NADP+ in the cytosol. Enoyl-[acyl-carrier-protein] reductase (NADPH) (n-C6:0) (EC 2.3.1.86), encoded by WP_091975405.1.
- But-2-enoyl-[acyl-carrier protein] + H+ + NADPH -> Butyryl-ACP (n-C4:0ACP) + NADP+ in the cytosol. Enoyl-[acyl-carrier-protein] reductase (NADPH) (n-C4:0) (EC 2.3.1.86), encoded by WP_091975405.1.
- 2 D-Alanine + ATP <-> ADP + D-Alanyl-D-alanine + H+ + Phosphate in the cytosol. D-alanine-D-alanine ligase (reversible) (EC 6.3.2.4), encoded by WP_091973128.1.
- D-Alanyl-D-alanine + ATP + UDP-N-acetylmuramoyl-L-alanyl-D-gamma-glutamyl-meso-2,6-diaminopimelate -> ADP + H+ + Phosphate + UDP-N-acetylmuramoyl-L-alanyl-D-glutamyl-meso-2,6-diaminopimeloyl-D-alanyl-D-alanine in the cytosol. UDP-N-acetylmuramoyl-L-alanyl-D-glutamyl-meso-2,6-diaminopimeloyl-D-alanyl-D-alanine synthetase (EC 6.3.2.10), encoded by WP_091972828.1.
- Undecaprenyl phosphate + UDP-N-acetylmuramoyl-L-alanyl-D-glutamyl-meso-2,6-diaminopimeloyl-D-alanyl-D-alanine -> Undecaprenyl-diphospho-N-acetylmuramoyl-L-alanyl-D-glutamyl-meso-2,6-diaminopimeloyl-D-alanyl-D-alanine + UMP in the cytosol. Phospho-N-acetylmuramoyl-pentapeptide-transferase (meso-2,6-diaminopimelate) (EC 2.7.8.13), encoded by WP_091972831.1.
- UDP-N-acetyl-D-glucosamine + Undecaprenyl-diphospho-N-acetylmuramoyl-L-alanyl-D-glutamyl-meso-2,6-diaminopimeloyl-D-alanyl-D-alanine -> H+ + Undecaprenyl-diphospho-N-acetylmuramoyl-(N-acetylglucosamine)-L-ala-D-glu-meso-2,6-diaminopimeloyl-D-ala-D-ala + UDP in the cytosol. UDP-N-acetylglucosamine-N-acetylmuramyl-(pentapeptide)pyrophosphoryl-undecaprenol N-acetylglucosamine transferase (EC 2.4.1.227), encoded by WP_091973110.1.
- Ethanolamine -> Acetaldehyde + Ammonium in the cytosol. Ethanolamine ammonia-lyase (EC 4.3.1.7), encoded by WP_091975332.1 and WP_091975334.1.
- ATP [cytosol] + CoA [cytosol] + Decanoate (n-C10:0) [periplasm] + H+ [periplasm] -> AMP [cytosol] + Decanoyl-CoA (n-C10:0CoA) [cytosol] + H+ [cytosol] + Diphosphate [cytosol]. Fatty-acid-CoA ligase (decanoate transport via vectoral Co-A coupling), encoded by WP_091969079.1 or WP_091970440.1 or WP_091971311.1 or WP_091974326.1.
- Decanoyl-CoA (n-C10:0CoA) + H2O -> CoA + Decanoate (n-C10:0) + H+ in the cytosol. Fatty-acid-CoA thioesterase (decanoate) (EC 3.1.2.2), encoded by WP_091974300.1.
- ATP [cytosol] + CoA [cytosol] + Dodecanoate (n-C12:0) [periplasm] + H+ [periplasm] -> AMP [cytosol] + Dodecanoyl-CoA (n-C12:0CoA) [cytosol] + H+ [cytosol] + Diphosphate [cytosol]. Fatty-acid-CoA ligase (dodecanoate transport via vectoral Co-A coupling), encoded by WP_091969079.1 or WP_091970440.1 or WP_091971311.1 or WP_091974326.1.
- Dodecanoyl-CoA (n-C12:0CoA) + H2O -> CoA + Dodecanoate (n-C12:0) + H+ in the cytosol. Fatty-acid-CoA thioesterase (dodecanoate) (EC 3.1.2.2), encoded by WP_091974300.1.
- ATP [cytosol] + CoA [cytosol] + H+ [periplasm] + Tetradecanoate (n-C14:0) [periplasm] -> AMP [cytosol] + H+ [cytosol] + Diphosphate [cytosol] + Tetradecanoyl-CoA (n-C14:0CoA) [cytosol]. Fatty-acid-CoA ligase (tetradecanoate transport via vectoral Co-A coupling), encoded by WP_091969079.1 or WP_091970440.1 or WP_091971311.1 or WP_091974326.1.
- H2O + Tetradecanoyl-CoA (n-C14:0CoA) -> CoA + H+ + Tetradecanoate (n-C14:0) in the cytosol. Fatty-acid-CoA thioesterase (tetradecanoate) (EC 3.1.2.2), encoded by WP_091971171.1 or WP_091974300.1.
- ATP [cytosol] + CoA [cytosol] + H+ [periplasm] + Tetradecenoate (n-C14:1) [periplasm] -> AMP [cytosol] + H+ [cytosol] + Diphosphate [cytosol] + Tetradecenoyl-CoA (n-C14:1CoA) [cytosol]. Fatty-acid-CoA ligase (tetradecenoate transport via vectoral Co-A coupling), encoded by WP_091970440.1 or WP_091971311.1 or WP_091974326.1.
- H2O + Tetradecenoyl-CoA (n-C14:1CoA) -> CoA + H+ + Tetradecenoate (n-C14:1) in the cytosol. Fatty-acid-CoA thioesterase (tetradecenoate), encoded by WP_091974300.1.
- ATP [cytosol] + CoA [cytosol] + H+ [periplasm] + Hexadecanoate (n-C16:0) [periplasm] -> AMP [cytosol] + H+ [cytosol] + Palmitoyl-CoA (n-C16:0CoA) [cytosol] + Diphosphate [cytosol]. Fatty-acid-CoA ligase (hexadecanoate transport via vectoral Co-A coupling), encoded by WP_091969079.1 or WP_091970440.1 or WP_091971311.1 or WP_091974326.1.
- H2O + Palmitoyl-CoA (n-C16:0CoA) -> CoA + H+ + Hexadecanoate (n-C16:0) in the cytosol. Fatty-acid-CoA thioesterase (hexadecanoate) (EC 3.1.2.22), encoded by WP_091971171.1 or WP_091974300.1.
- ATP [cytosol] + CoA [cytosol] + H+ [periplasm] + Hexadecenoate (n-C16:1) [periplasm] -> AMP [cytosol] + H+ [cytosol] + Hexadecenoyl-CoA (n-C16:1CoA) [cytosol] + Diphosphate [cytosol]. Fatty-acid-CoA ligase (hexadecenoate transport via vectoral Co-A coupling), encoded by WP_091970440.1 or WP_091971311.1 or WP_091974326.1.
- H2O + Hexadecenoyl-CoA (n-C16:1CoA) -> CoA + H+ + Hexadecenoate (n-C16:1) in the cytosol. Fatty-acid-CoA thioesterase (hexadecenoate), encoded by WP_091971171.1 or WP_091974300.1.
- ATP [cytosol] + CoA [cytosol] + H+ [periplasm] + Octadecanoate (n-C18:0) [periplasm] -> AMP [cytosol] + H+ [cytosol] + Diphosphate [cytosol] + Stearoyl-CoA (n-C18:0CoA) [cytosol]. Fatty-acid-CoA ligase (octadecanoate transport via vectoral Co-A coupling), encoded by WP_091970440.1 or WP_091971311.1 or WP_091974326.1.
- H2O + Stearoyl-CoA (n-C18:0CoA) -> CoA + H+ + Octadecanoate (n-C18:0) in the cytosol. Fatty-acid-CoA thioesterase (octadecanoate) (EC 3.1.2.2), encoded by WP_091974300.1.
- ATP [cytosol] + CoA [cytosol] + H+ [periplasm] + Octadecenoate (n-C18:1) [periplasm] -> AMP [cytosol] + H+ [cytosol] + Octadecenoyl-CoA (n-C18:1CoA) [cytosol] + Diphosphate [cytosol]. Fatty-acid-CoA ligase (octadecenoate transport via vectoral Co-A coupling), encoded by WP_091970440.1 or WP_091971311.1 or WP_091974326.1.
- H2O + Octadecenoyl-CoA (n-C18:1CoA) -> CoA + H+ + Octadecenoate (n-C18:1) in the cytosol. Fatty-acid-CoA thioesterase (octadecenoate), encoded by WP_091974300.1.
- ATP [cytosol] + CoA [cytosol] + H+ [periplasm] + Hexanoate (n-C6:0) [periplasm] -> AMP [cytosol] + H+ [cytosol] + Hexanoyl-CoA (n-C6:0CoA) [cytosol] + Diphosphate [cytosol]. Fatty-acid-CoA ligase (hexanoate transport via vectoral Co-A coupling), encoded by WP_091969079.1 or WP_091970440.1 or WP_091971311.1 or WP_091974326.1.
- H2O + Hexanoyl-CoA (n-C6:0CoA) -> CoA + H+ + Hexanoate (n-C6:0) in the cytosol. Fatty-acid-CoA thioesterase (hexanoate), encoded by WP_091974300.1.
- ATP [cytosol] + CoA [cytosol] + H+ [periplasm] + Octanoate (n-C8:0) [periplasm] -> AMP [cytosol] + H+ [cytosol] + Octanoyl-CoA (n-C8:0CoA) [cytosol] + Diphosphate [cytosol]. Fatty-acid-CoA ligase (octanoate transport via vectoral Co-A coupling), encoded by WP_091969079.1 or WP_091970440.1 or WP_091971311.1 or WP_091974326.1.
- H2O + Octanoyl-CoA (n-C8:0CoA) -> CoA + H+ + Octanoate (n-C8:0) in the cytosol. Fatty-acid-CoA thioesterase (octanoate), encoded by WP_091974300.1.
- Acetyl-CoA + D-Glucosamine 1-phosphate -> N-Acetyl-D-glucosamine 1-phosphate + CoA + H+ in the cytosol. Glucosamine-1-phosphate N-acetyltransferase (EC 2.3.1.157), encoded by WP_091968672.1 or WP_091969612.1.
- N-Acetyl-D-glucosamine 1-phosphate + H+ + UTP -> Diphosphate + UDP-N-acetyl-D-glucosamine in the cytosol. UDP-N-acetylglucosamine diphosphorylase (EC 2.7.7.23), encoded by WP_091968672.1 or WP_091969612.1.
- Phosphoenolpyruvate + UDP-N-acetyl-D-glucosamine -> Phosphate + UDP-N-acetyl-3-O-(1-carboxyvinyl)-D-glucosamine in the cytosol. UDP-N-acetylglucosamine 1-carboxyvinyltransferase (EC 2.5.1.7), encoded by WP_091968925.1.
- H+ + NADPH + UDP-N-acetyl-3-O-(1-carboxyvinyl)-D-glucosamine -> NADP+ + UDP-N-acetylmuramate in the cytosol. UDP-N-acetylenolpyruvoylglucosamine reductase (EC 1.3.1.98), encoded by WP_091973119.1.
- L-Alanine + ATP + UDP-N-acetylmuramate -> ADP + H+ + Phosphate + UDP-N-acetylmuramoyl-L-alanine in the cytosol. UDP-N-acetylmuramoyl-L-alanine synthetase (EC 6.3.2.8), encoded by WP_091973113.1.
- ATP + D-Glutamate + UDP-N-acetylmuramoyl-L-alanine -> ADP + H+ + Phosphate + UDP-N-acetylmuramoyl-L-alanyl-D-glutamate in the cytosol. UDP-N-acetylmuramoyl-L-alanyl-D-glutamate synthetase (EC 6.3.2.9), encoded by WP_091972834.1.
- Meso-2,6-Diaminoheptanedioate + ATP + UDP-N-acetylmuramoyl-L-alanyl-D-glutamate -> ADP + H+ + Phosphate + UDP-N-acetylmuramoyl-L-alanyl-D-gamma-glutamyl-meso-2,6-diaminopimelate in the cytosol. UDP-N-acetylmuramoyl-L-alanyl-D-glutamyl-meso-2,6-diaminopimelate synthetase (EC 6.3.2.13), encoded by WP_091972825.1.
- D-Glucose 1-phosphate + H+ + UTP -> Diphosphate + UDPglucose in the cytosol. UTP-glucose-1-phosphate uridylyltransferase (irreversible) (EC 2.7.7.9), encoded by WP_091968086.1.
- D-Fructose 6-phosphate + L-Glutamine -> D-Glucosamine 6-phosphate + L-Glutamate in the cytosol. Glutamine-fructose-6-phosphate transaminase (EC 2.6.1.16), encoded by WP_091969614.1.
- D-Glucosamine 1-phosphate <-> D-Glucosamine 6-phosphate in the cytosol. Phosphoglucosamine mutase (EC 5.4.2.10), encoded by WP_091973847.1 or WP_091973850.1.
- D-Glutamate <-> L-Glutamate in the cytosol. Glutamate racemase (EC 5.1.1.3), encoded by WP_091972928.1 or WP_091973626.1.
- H2O + Two disacharide linked murein units, pentapeptide crosslinked tetrapeptide (A2pm->D-ala) (middle of chain) -> D-Alanine + Two disacharide linked murein units, tetrapeptide corsslinked tetrapeptide (A2pm->D-ala) (middle of chain) in the extracellular space. Murein D,D-carboxypeptidase (murein5px4p) (periplasm) (EC 3.4.16.4), encoded by WP_091968499.1.
- H2O + Three disacharide linked murein units (pentapeptide crosslinked tetrapeptide (A2pm->D-ala) tetrapeptide corsslinked tetrapeptide (A2pm->D-ala)) (middle of chain) -> D-Alanine + Three disacharide linked murein units (tetrapeptide crosslinked tetrapeptide (A2pm->D-ala) & tetrapeptide corsslinked tetrapeptide (A2pm->D-ala)) (middle of chain) in the extracellular space. Murein D,D-carboxypeptidase (murein5px4px4p) (periplasm) (EC 3.4.16.4), encoded by WP_091968499.1.
- H2O + Two linked disacharide pentapeptide murein units (uncrosslinked, middle of chain) -> D-Alanine + Two linked disacharide pentapeptide and tetrapeptide murein units (uncrosslinked, middle of chain) in the extracellular space. Murein D,D-carboxypeptidase (murein5p5p) (periplasm) (EC 3.4.16.4), encoded by WP_091968499.1.
- H2O + Two linked disacharide pentapeptide and tetrapeptide murein units (uncrosslinked, middle of chain) -> D-Alanine + Two linked disacharide tetrapeptide murein units (uncrosslinked, middle of chain) in the extracellular space. Murein D,D-carboxypeptidase (murein5p4p) (periplasm) (EC 3.4.16.4), encoded by WP_091968499.1.
- H2O + Two linked disacharide pentapeptide and tripeptide murein units (uncrosslinked, middle of chain) -> D-Alanine + Two linked disacharide tetrapeptide and tripeptide murein units (uncrosslinked, middle of chain) in the extracellular space. Murein D,D-carboxypeptidase (murein5p3p) (periplasm) (EC 3.4.16.4), encoded by WP_091968499.1.
- H2O + 1D-myo-Inositol 1-phosphate -> Myo-Inositol + Phosphate in the cytosol. Myo-inositol 1-phosphatase (EC 3.1.3.25), encoded by WP_091972570.1 or WP_091973804.1.
- DTDP-4-dehydro-6-deoxy-L-mannose + H+ + NADPH -> DTDP-L-rhamnose + NADP+ in the cytosol. DTDP-4-dehydrorhamnose reductase (EC 1.1.1.133), encoded by WP_091973880.1.
- H2O + Undecaprenyl diphosphate -> H+ + Phosphate + Undecaprenyl phosphate in the cytosol. Undecaprenyl-diphosphatase, encoded by WP_091968436.1.
- GDP-D-mannose + H2O -> GMP + 2 H+ + D-Mannose 1-phosphate in the cytosol. GDP-mannose phyrophosphatase (EC 3.6.1.21), encoded by WP_091968524.1.
- GDP + H+ + D-Mannose 1-phosphate -> GDP-D-mannose + Phosphate in the cytosol. Mannose-1-phosphate guanylyltransferase (GDP) (EC 2.7.7.22), encoded by WP_091972537.1.

Genes: WP_091969841.1, WP_091971070.1, WP_091975325.1, WP_091969140.1, WP_091971064.1, WP_091971080.1, WP_091971797.1, WP_091973867.1, WP_091971799.1, WP_091972878.1, WP_091975327.1, WP_091969255.1, WP_018044468.1, WP_091973128.1, WP_091975405.1, WP_091975332.1, WP_091975334.1, WP_091974300.1, WP_091971171.1, WP_091969079.1, WP_091970440.1, WP_091971311.1, WP_091974326.1, WP_091968672.1, WP_091969612.1, WP_091968086.1, WP_091968524.1, WP_091969614.1, WP_091972928.1, WP_091973626.1, WP_091972537.1, WP_091968499.1, WP_091972570.1, WP_091973804.1, WP_091972831.1, WP_091973847.1, WP_091973850.1, WP_091973880.1, WP_091972825.1, WP_091968925.1, WP_091973110.1, WP_091972834.1, WP_091973113.1, WP_091973119.1, WP_091968436.1, WP_091972828.1

Subsystem: Cell Envelope Biosynthesis